Organism: Trochodendron aralioides
Source: MapMan bin assignment (PLAZA 5.0)

Main pathway (6):
TAR636G0877, TAR623G0480, TAR636G3200, TAR623G1635, TAR369G1092, TAR633G1843

Alternative pathway (1):
TAR627G0038

MapMan bin: Amino acid metabolism > biosynthesis > glutamate family > glutamate-derived amino acids > proline
Identifier: 4.1.1.1.4
Parent bin: Amino acid metabolism > biosynthesis > glutamate family > glutamate-derived amino acids
Child terms with annotated genes: Amino acid metabolism > biosynthesis > glutamate family > glutamate-derived amino acids > proline > main pathway (6); Amino acid metabolism > biosynthesis > glutamate family > glutamate-derived amino acids > proline > alternative pathway (1)
